Path2Models BMID000000141879: Aminobenzoate degradation
Organism: Psychrobacter cryohalolentis (strain K5)
3 reactions and 7 genes.
The model assigns no subsystems; reactions are grouped by the KEGG pathway of their KEGG reaction, so a group may be only a fragment of its pathway. Arrows are two-way because the pipeline did not curate directions.

1. (S)-3-Hydroxybutanoyl-CoA hydro-lyase (MNXR1863_i), EC 4.2.1.-, 4.2.1.116, 4.2.1.17, 4.2.1.55
   H2O + crotonoyl-CoA(4-) ⇌ (S)-3-hydroxybutanoyl-CoA(4-)  (intracellular)
   Genes: PCRYO_RS07850 [Pcryo_1539] or fadB [Pcryo_2227] or MetaCyc_GHE9_777_MONOMER or MetaCyc_GHE9_1051_MONOMER or MetaCyc_GHE9_1545_MONOMER

2. Nitrile aminohydrolase (MNXR9872_i), EC 3.5.5.1, 3.5.5.5, 3.5.5.7
   2 H2O + benzonitrile ⇌ NH4(+) + benzoate  (intracellular)
   Genes: PCRYO_RS01160 [Pcryo_0222]

3. Acylamide aminohydrolase (MNXR9831_i), EC 3.5.1.13, 3.5.1.4, 3.5.5.1
   H2O + benzamide ⇌ NH4(+) + benzoate  (intracellular)
   Genes: PCRYO_RS02245 [Pcryo_0431]

Genes: PCRYO_RS07850, fadB, MetaCyc_GHE9_777_MONOMER, MetaCyc_GHE9_1051_MONOMER, MetaCyc_GHE9_1545_MONOMER, PCRYO_RS01160, PCRYO_RS02245